Organism: Amycolatopsis jiangsuensis. Proteins placed by automatic annotation (unreviewed entries).

Sub-pathway: (R)-pantoate from 3-methyl-2-oxobutanoate
Step 1 of 2: 3-methyl-2-oxobutanoate hydroxymethyltransferase (EC 2.1.2.11). Genes: panB (BJY18_003444, A0A840IWS0)
  (6R)-5,10-methylene-5,6,7,8-tetrahydrofolate + 3-methyl-2-oxobutanoate + H2O = 2-dehydropantoate + (6S)-5,6,7,8-tetrahydrofolate [RHEA:11824]
Step 2 of 2: 2-dehydropantoate 2-reductase (EC 1.1.1.169). Genes: BJY18_000723 (A0A840IPY6), BJY18_005117 (A0A840J2I0)
  (R)-pantoate + NADP(+) = 2-dehydropantoate + NADPH + H(+) [RHEA:16233]

Sub-pathway: beta-alanine from L-aspartate
Step 1 of 1: aspartate 1-decarboxylase (EC 4.1.1.11). Genes: panD (BJY18_005276, A0A840IY59)
  L-aspartate + H(+) = beta-alanine + CO2 [RHEA:19497]

Sub-pathway: (R)-pantothenate from (R)-pantoate and beta-alanine
Step 1 of 1: pantoate--beta-alanine ligase (AMP-forming) (EC 6.3.2.1). Genes: panC (BJY18_005275, A0A840J138)
  (R)-pantoate + beta-alanine + ATP = (R)-pantothenate + AMP + diphosphate + H(+) [RHEA:10912]

Pathway: (R)-pantothenate biosynthesis (cofactor biosynthesis) in Amycolatopsis jiangsuensis.
